Histidine metabolism - Roseomonas marmotae
KEGG pathway rmt00340
Organism: Roseomonas marmotae (Prokaryotes > Bacteria > Alphaproteobacteria > Roseomonas)
Projected from a reference pathway through KEGG orthologs, so not all of it need apply to this organism.
Only part of this genome's gene assignments is listed here.
Class: Metabolism > Amino acid metabolism

## Histidine biosynthesis, PRPP => histidine (module M00026, complete in this genome)
1) 5-Phospho-alpha-D-ribose 1-diphosphate <=> 1-(5-Phospho-D-ribosyl)-ATP. 1-(5-Phospho-D-ribosyl)-ATP + Diphosphate <=> ATP + 5-Phospho-alpha-D-ribose 1-diphosphate (R01071, EC 2.4.2.17). Catalysed by ATP phosphoribosyltransferase: IAI58_07775.
2) 1-(5-Phospho-D-ribosyl)-ATP => Phosphoribosyl-AMP. 1-(5-Phospho-D-ribosyl)-ATP + H2O <=> Phosphoribosyl-AMP + Diphosphate (R04035, EC 3.6.1.31). Catalysed by phosphoribosyl-ATP pyrophosphohydrolase: IAI58_16695.
3) Phosphoribosyl-AMP => 5-(5-Phospho-D-ribosylaminoformimino)-1-(5-phosphoribosyl)-imidazole-4-carboxamide. Phosphoribosyl-AMP + H2O <=> 5-(5-Phospho-D-ribosylaminoformimino)-1-(5-phosphoribosyl)-imidazole-4-carboxamide (R04037, EC 3.5.4.19). Catalysed by phosphoribosyl-AMP cyclohydrolase: hisI (IAI58_14065).
4) 5-(5-Phospho-D-ribosylaminoformimino)-1-(5-phosphoribosyl)-imidazole-4-carboxamide <=> N-(5'-Phospho-D-1'-ribulosylformimino)-5-amino-1-(5''-phospho-D-ribosyl)-4-imidazolecarboxamide (R04640, EC 5.3.1.16). Catalysed by phosphoribosylformimino-5-aminoimidazole carboxamide ribotide isomerase: hisA (IAI58_02785).
5) N-(5'-Phospho-D-1'-ribulosylformimino)-5-amino-1-(5''-phospho-D-ribosyl)-4-imidazolecarboxamide => D-erythro-1-(Imidazol-4-yl)glycerol 3-phosphate. N-(5'-Phospho-D-1'-ribulosylformimino)-5-amino-1-(5''-phospho-D-ribosyl)-4-imidazolecarboxamide + L-Glutamine <=> D-erythro-1-(Imidazol-4-yl)glycerol 3-phosphate + 1-(5'-Phosphoribosyl)-5-amino-4-imidazolecarboxamide + L-Glutamate (R04558, EC 4.3.2.10). Catalysed by imidazole glycerol-phosphate synthase subunit HisF: hisF (IAI58_16690); imidazole glycerol-phosphate synthase subunit HisH: hisH (IAI58_02775).
6) D-erythro-1-(Imidazol-4-yl)glycerol 3-phosphate => 3-(Imidazol-4-yl)-2-oxopropyl phosphate. D-erythro-1-(Imidazol-4-yl)glycerol 3-phosphate <=> 3-(Imidazol-4-yl)-2-oxopropyl phosphate + H2O (R03457, EC 4.2.1.19). Catalysed by imidazoleglycerol-phosphate dehydratase: hisB (IAI58_02765).
7) 3-(Imidazol-4-yl)-2-oxopropyl phosphate <=> L-Histidinol phosphate. L-Histidinol phosphate + 2-Oxoglutarate <=> 3-(Imidazol-4-yl)-2-oxopropyl phosphate + L-Glutamate (R03243, EC 2.6.1.9). Catalysed by histidinol-phosphate aminotransferase: IAI58_06630.
8) L-Histidinol phosphate => L-Histidinol. L-Histidinol phosphate + H2O <=> L-Histidinol + Orthophosphate (R03013, EC 3.1.3.15). Catalysed by histidinol-phosphatase: hisN (IAI58_01720).
9) L-Histidinol => L-Histidinal. L-Histidinol + NAD+ <=> L-Histidinal + NADH + H+ (R03012, EC 1.1.1.23). Catalysed by histidinol dehydrogenase: hisD (IAI58_07770).
10) L-Histidinal => L-Histidine. L-Histidinal + H2O + NAD+ <=> L-Histidine + NADH + H+ (R01163, EC 1.1.1.23). Catalysed by histidinol dehydrogenase: hisD.

## Histidine degradation, histidine => N-formiminoglutamate => glutamate (module M00045, partly present)
1) L-Histidine => Urocanate. L-Histidine <=> Urocanate + Ammonia (R01168, EC 4.3.1.3). Catalysed by histidine ammonia-lyase: hutH (IAI58_10505).
2) Urocanate => 4-Imidazolone-5-propanoate. 4-Imidazolone-5-propanoate <=> Urocanate + H2O (R02914, EC 4.2.1.49). Catalysed by urocanate hydratase: IAI58_10510.
3) 4-Imidazolone-5-propanoate => N-Formimino-L-glutamate. 4-Imidazolone-5-propanoate + H2O <=> N-Formimino-L-glutamate (R02288, EC 3.5.2.7). Catalysed by imidazolonepropionase: IAI58_10500.
4) N-Formimino-L-glutamate => N-Formyl-L-glutamate. N-Formimino-L-glutamate + H2O <=> N-Formyl-L-glutamate + Ammonia (R02286, EC 3.5.3.13). Catalysed by formimidoylglutamate deiminase: IAI58_10520.
5) N-Formyl-L-glutamate => L-Glutamate. Reaction R00525.

## Further reactions
  L-Glutamate + L-Cysteine => gamma-L-Glutamyl-L-cysteine. ATP + L-Glutamate + L-Cysteine <=> ADP + Orthophosphate + gamma-L-Glutamyl-L-cysteine (R00894, EC 6.3.2.2). Catalysed by glutamate---cysteine ligase: IAI58_03050.
  L-Histidine => Hercynine. L-Histidine + 3 S-Adenosyl-L-methionine + H+ <=> Hercynine + 3 S-Adenosyl-L-homocysteine (R01169, EC 2.1.1.44). Catalysed by L-histidine Nalpha-methyltransferase: egtD (IAI58_13335).
  Imidazole-4-acetaldehyde => Imidazole-4-acetate. Imidazole-4-acetaldehyde + NAD+ + H2O <=> Imidazole-4-acetate + NADH + H+ (R04065, EC 1.2.1.3). Catalysed by aldehyde dehydrogenase (NAD+): IAI58_10050.

## Modules complete in this genome
  Histidine biosynthesis, PRPP => histidine (M00026)
